One subsystem of Path2Models BMID000000141434, a genome-scale metabolic model of Sordaria macrospora (strain ATCC MYA-333 / DSM 997 / K(L3346) / K-hell): 13 reactions and 15 genes.
The model assigns no subsystems; reactions are grouped by the KEGG pathway of their KEGG reaction, so a group may be only a fragment of its pathway. Arrows are two-way because the pipeline did not curate directions.

1. alpha-D-Glucose 1-phosphate 1,6-phosphomutase, EC 5.4.2.10, 5.4.2.2, 5.4.2.5, 5.4.2.6, 5.4.2.8
   alpha-D-glucose 6-phosphate(2-) <-> alpha-D-glucose 1-phosphate(2-)  (intracellular)
   Genes: SMAC_04221

2. UTP:alpha-D-glucose-1-phosphate uridylyltransferase, EC 2.7.7.9
   H(+) + diphosphate(3-) + UDP-D-glucose(2-) <-> H(+) + UTP (3-) + alpha-D-glucose 1-phosphate(2-)  (intracellular)
   Genes: SMAC_04810

3. UDP-glucose:alpha-D-galactose-1-phosphate uridylyltransferase, EC 2.7.7.12
   alpha-D-galactose 1-phosphate(2-) + UDP-D-glucose(2-) <-> alpha-D-glucose 1-phosphate(2-) + UDP-alpha-D-galactose  (intracellular)
   Genes: SMAC_01148

4. UDP-glucose 4-epimerase, EC 5.1.3.2
   UDP-D-glucose(2-) <-> UDP-alpha-D-galactose  (intracellular)
   Genes: SMAC_01166 or SMAC_08774

5. UTP:alpha-D-galactose-1-phosphate uridylyltransferase, EC 2.7.7.10
   H(+) + diphosphate(3-) + UDP-alpha-D-galactose <-> H(+) + UTP (3-) + alpha-D-galactose 1-phosphate(2-)  (intracellular)
   Genes: SMAC_01148

6. ATP:D-galactose 1-phosphotransferase, EC 2.7.1.6
   H(+) + alpha-D-galactose 1-phosphate(2-) + ADP <-> ATP + D-galactopyranose  (intracellular)
   Genes: SMAC_03772

7. UTP:D-Tagatose 6-phosphate 1-phosphotransferase, EC 2.7.1.11
   2 H(+) + D-tagatose 1,6-bisphosphate + UDP <-> UTP (3-) + D-tagatofuranose 6-phosphate(2-)  (intracellular)
   Genes: SMAC_01314

8. ATP:D-tagatose-6-phosphate 1-phosphotransferase, EC 2.7.1.11, 2.7.1.144, 2.7.1.145, 2.7.1.56
   H(+) + D-tagatose 1,6-bisphosphate + ADP <-> ATP + D-tagatofuranose 6-phosphate(2-)  (intracellular)
   Genes: SMAC_01314

9. CTP:D-Tagatose 6-phosphate 1-phosphotransferase, EC 2.7.1.11
   2 H(+) + D-tagatose 1,6-bisphosphate + CDP <-> CTP(3-) + D-tagatofuranose 6-phosphate(2-)  (intracellular)
   Genes: SMAC_01314

10. ITP:D-Tagatose 6-phosphate 1-phosphotransferase, EC 2.7.1.11
   2 H(+) + D-tagatose 1,6-bisphosphate + IDP <-> ITP(3-) + D-tagatofuranose 6-phosphate(2-)  (intracellular)
   Genes: SMAC_01314

11. ATP:alpha-D-glucose 6-phosphotransferase, EC 2.7.1.1, 2.7.1.2
   H(+) + alpha-D-glucose 6-phosphate(2-) + ADP <-> ATP + alpha-D-glucose  (intracellular)
   Genes: SMAC_01265 or SMAC_03834 or SMAC_05818

12. alpha-D-Glucose 6-phosphate phosphohydrolase, EC 3.1.3.9
   H2O + alpha-D-glucose 6-phosphate(2-) <-> phosphate + alpha-D-glucose  (intracellular)
   Genes: SMAC_01265 or SMAC_03834 or SMAC_05818

13. sucrose glucohydrolase, EC 3.2.1.10, 3.2.1.20, 3.2.1.26, 3.2.1.48
   sucrose + H2O <-> beta-D-fructofuranose + D-glucopyranose  (intracellular)
   Genes: SMAC_02134 or SMAC_03080 or SMAC_05780 or SMAC_08332 or SMAC_08660

Genes: SMAC_04221, SMAC_01265, SMAC_03834, SMAC_05818, SMAC_04810, SMAC_01314, SMAC_02134, SMAC_03080, SMAC_05780, SMAC_08332, SMAC_08660, SMAC_01166, SMAC_08774, SMAC_01148, SMAC_03772

Subsystem: Galactose metabolism